Pathway: Bacterial secretion system - Sulfuritalea hydrogenivorans
KEGG pathway shd03070
Organism: Sulfuritalea hydrogenivorans (Prokaryotes > Bacteria > Betaproteobacteria > Sulfuritalea)
Derived from the reference map by orthology, which does not show that the pathway is active here.
Class: Environmental Information Processing > Membrane transport

Gram-negative bacteria secrete a wide range of proteins whose functions include biogenesis of organelles, such as pilli and flagella, nutrient acquisition, virulence, and efflux of drugs and other toxins. Six distinct secretion systems have been shown to mediate protein export through the inner and outer membranes of Gram-negative bacteria. These pathways are highly conserved throughout the Gram-negative bacterial species. In Gram-positive bacteria, secreted proteins are commonly translocated across the single membrane by the Sec pathway or the two-arginine (Tat) pathway.

Genes
  SUTH_03396: TolC family type I secretion outer membrane protein [K12340]
  SUTH_01817: HlyD-family type I secretion protein [K11003]
  SUTH_01814: protein-1 exporter [K11004]
  SUTH_01025: type II secretory pathway, ATPase PulE/Tfp pilus assembly pathway, ATPase PilB [K02454; EC 7.4.2.8]
  SUTH_02720: protein-export membrane protein, SecD/SecF family [K03072]
  secF (SUTH_02719): preprotein translocase subunit SecF [K03074]
  secE (SUTH_00645): preprotein translocase subunit SecE [K03073]
  SUTH_01376: preprotein translocase subunit SecG [K03075]
  secY (SUTH_00678): preprotein translocase subunit SecY [K03076]
  SUTH_02721: preprotein translocase subunit YajC [K03210]
  SUTH_03634: preprotein translocase subunit yidC [K03217]
  SUTH_03062: preprotein translocase subunit SecA [K03070; EC 7.4.2.8]
  SUTH_03318: signal recognition particle-docking protein FtsY [K03110]
  secB (SUTH_00716): protein export cytoplasm chaperone protein (SecB,maintains protein to be exported in unfolded state) [K03071]
  ffH (SUTH_00350): signal recognition particle protein [K03106; EC 3.6.5.4]
  tatA (SUTH_02835): twin-arginine translocation protein TatA [K03116]
  SUTH_02834: twin arginine-targeting protein translocase TatB [K03117]
  SUTH_02833: twin arginine targeting protein translocase subunit TatC [K03118]
  SUTH_02410: lytic transglycosylase [K03194]
